Pentose phosphate pathway in Desulfonema limicola 5ac10

Genome GCF_017377355.1 (Thermodesulfobacteriota); 4 of 8 orthologous groups present.

- Rpe, Ribulose-5-phosphate 3-epimerase (COG0036; EC 5.1.3.1): dnl_RS08935 (WP_207691385.1, 218 aa)
- RpiB, Ribose 5-phosphate isomerase B (COG0698; EC 5.3.1.6): dnl_RS08155 (WP_207691241.1, 147 aa)
- TktA, Transketolase (COG0021; EC 2.2.1.1): dnl_RS29230 (WP_207689734.1, 673 aa)
- TalB, Transaldolase (COG0176; EC 2.2.1.2): dnl_RS21090 (WP_207688197.1, 214 aa)
Not found in this genome: Zwf (COG0364), Pgl (COG0363), Gnd (COG0362), RpiA (COG0120)
